D-tagatose 6-phosphate degradation in Brevibacillus borstelensis AK1

Class: Carbohydrate metabolism. Proteins placed by automatic annotation (unreviewed entries).

Sub-pathway: D-glyceraldehyde 3-phosphate and glycerone phosphate from D-tagatose 6-phosphate
Step 1 of 2: tagatose-6-phosphate kinase (EC 2.7.1.144). Genes: I532_19192 (M8DCD2)
  D-tagatofuranose 6-phosphate + ATP = D-tagatofuranose 1,6-bisphosphate + ADP + H(+) [RHEA:12420]
